L-serine biosynthesis I in Pelvetia canaliculata
Subsystem of phaeogem Pelvetia canaliculata, a genome-scale metabolic model of Pelvetia canaliculata. It holds 3 reactions and 13 genes.

1. 3-Phospho-D-glycerate:NAD+ 2-oxidoreductase (PGLYCDEHYDROG-RXN)
   3-phospho-D-glycerate + NAD+ <=> H+ + 3-phosphooxypyruvate + NADH  (cytosol)
   Genes: (P_canaliculata_contig2007_10082_1) or (P_canaliculata_contig2234_10953_1) or (P_canaliculata_contig1804_9150_1 and P_canaliculata_contig95875_23611_1) or (P_canaliculata_contig1804_9150_1) or (P_canaliculata_contig77_21337_1) or (P_canaliculata_contig95875_23611_1) or (P_canaliculata_contig5962_19169_1 and P_canaliculata_contig11749_2268_1) or (P_canaliculata_contig120260_2633_1)

2. 3-Phosphoserine:2-oxoglutarate aminotransferase (PSERTRANSAM-RXN)
   O-phospho-L-serine + 2-oxoglutarate <=> L-glutamate + 3-phosphooxypyruvate  (cytosol)
   Genes: (P_canaliculata_contig1804_9150_1 and P_canaliculata_contig95875_23611_1) or (P_canaliculata_contig7775_21444_1) or (P_canaliculata_contig1804_9150_1) or (P_canaliculata_contig95875_23611_1)

3. L-O-Phosphoserine phosphohydrolase (RXN0-5114)
   O-phospho-L-serine + H2O => L-serine + phosphate  (cytosol)
   Genes: (P_canaliculata_contig120260_2633_1 and P_canaliculata_contig40_15787_1) or (P_canaliculata_contig75878_21190_1) or (P_canaliculata_contig83973_22205_1) or (P_canaliculata_contig81413_21899_1)